Organism: Solanum lycopersicum
Source: MapMan bin assignment (MapMan store resource 539)

Genes assigned to this bin (9):
LOC101258929, LOC101255776, Solyc03g120440, CycA3, LOC101258635, LOC101255181, CycA2, CycA1, LOC101267520

MapMan bin: Cell division > cell cycle organisation > cell cycle control > CYCLIN regulatory protein activities > regulatory protein (CYCA)
Identifier: 13.2.1.1.1
Parent bin: Cell division > cell cycle organisation > cell cycle control > CYCLIN regulatory protein activities
